L-leucine biosynthesis in Marinobacter salinus

Class: Amino-acid biosynthesis. Proteins placed by automatic annotation (unreviewed entries).

Sub-pathway: L-leucine from 3-methyl-2-oxobutanoate
Step 1 of 4: 2-isopropylmalate synthase (EC 2.3.3.13). Genes: leuA (BKP64_04130, A0A1D9GIK2), leuA (BKP64_11640, A0A1D9GMC0)
  3-methyl-2-oxobutanoate + acetyl-CoA + H2O = (2S)-2-isopropylmalate + CoA + H(+) [RHEA:21524]
Step 2 of 4: 3-isopropylmalate dehydratase (EC 4.2.1.33). Genes: leuC (BKP64_04970, A0A1D9GIY6), leuD (BKP64_04975, A0A1D9GJ69)
  (2R,3S)-3-isopropylmalate = (2S)-2-isopropylmalate [RHEA:32287]
Step 3 of 4: 3-isopropylmalate dehydrogenase (EC 1.1.1.85). Genes: leuB (BKP64_04980, A0A1D9GJB7)
  (2R,3S)-3-isopropylmalate + NAD(+) = 4-methyl-2-oxopentanoate + CO2 + NADH [RHEA:32271]
Step 4 of 4: branched-chain-amino-acid transaminase (EC 2.6.1.42). Genes: ilvE (BKP64_12155, A0A1D9GN86)
  L-isoleucine + 2-oxoglutarate = (S)-3-methyl-2-oxopentanoate + L-glutamate [RHEA:24801]
  L-valine + 2-oxoglutarate = 3-methyl-2-oxobutanoate + L-glutamate [RHEA:24813]
  L-leucine + 2-oxoglutarate = 4-methyl-2-oxopentanoate + L-glutamate [RHEA:18321]
